# Protein homeostasis > protein quality control > smallHsp holdase chaperone activities > class-C-III protein

Organism: Pisum sativum
Source: MapMan bin assignment (PLAZA 5.0)

Genes assigned to this bin (1):
- Psat4g166400

Identifier: 19.1.8.3
Parent bin: Protein homeostasis > protein quality control > smallHsp holdase chaperone activities
